Organism: Mus musculus
Source: Rat Genome Database disease ontology annotations
Evidence codes: ISO sequence orthology

Genes annotated directly (1):
- Qars1 (glutaminyl-tRNA synthetase 1): ISO from OMIM; ISO from ClinVar PMID:17576681

Disease: Progressive Microcephaly with Seizures and Cerebral and Cerebellar Atrophy
A severe autosomal recessive neurodevelopmental and neurodegenerative disorder with onset in the first days or months of life. (OMIM)
Identifier: DOID:9002795
Synonyms: DIFFUSE CEREBRAL AND CEREBELLAR ATROPHY - INTRACTABLE SEIZURES - PROGRESSIVE MICROCEPHALY SYNDROME; MICROCEPHALY, PROGRESSIVE, SEIZURES, AND CEREBRAL AND CEREBELLAR ATROPHY; MSCCA; QARS1-RELATED CONDITION
Parent terms: is a cerebellar hypoplasia; is a microcephaly; is a epilepsy; is a Atrophy
